# PYR1
Organism: Arabidopsis thaliana
Protein name: Abscisic acid receptor PYR1

Ligands in cell-cell communication lists:
EPF1 (Protein EPIDERMAL PATTERNING FACTOR 1): listed by PlantPhoneDB; from STRING